Organism: Halomonas chromatireducens. Proteins placed by automatic annotation (unreviewed entries).

Sub-pathway: sn-glycerol 3-phosphate from glycerol
Step 1 of 1: glycerol kinase (EC 2.7.1.30). Genes: glpK_1 (LOKO_02063, A0A109ULW8)
  glycerol + ATP = sn-glycerol 3-phosphate + ADP + H(+) [RHEA:21644]

Pathway: glycerol degradation via glycerol kinase pathway (polyol metabolism) in Halomonas chromatireducens.
